MapMan bin: Chromatin organisation > post-translational histone modification > PRC1 bifunctional histone ubiquitination and methylation reader complex > core components
Species: Salvia bowleyana
Database: MapMan bin assignment (PLAZA 5.0)
Identifier: 12.3.6.1
Parent bin: Chromatin organisation > post-translational histone modification > PRC1 bifunctional histone ubiquitination and methylation reader complex
Child terms with annotated genes: Chromatin organisation > post-translational histone modification > PRC1 bifunctional histone ubiquitination and methylation reader complex > core components > modification writer component BMI1 (1); Chromatin organisation > post-translational histone modification > PRC1 bifunctional histone ubiquitination and methylation reader complex > core components > regulatory component EMF1 (2); Chromatin organisation > post-translational histone modification > PRC1 bifunctional histone ubiquitination and methylation reader complex > core components > LHP1-regulatory component ELP1 (1)

Chromatin organisation > post-translational histone modification > PRC1 bifunctional histone ubiquitination and methylation reader complex > core components > modification writer component BMI1 (1):
- SalBow6G1387

Chromatin organisation > post-translational histone modification > PRC1 bifunctional histone ubiquitination and methylation reader complex > core components > regulatory component EMF1 (2):
- SalBow4G0344
- SalBow1G4226

Chromatin organisation > post-translational histone modification > PRC1 bifunctional histone ubiquitination and methylation reader complex > core components > LHP1-regulatory component ELP1 (1):
SalBow1G6140
